Organism: Mus musculus (translated from human by orthology)

Regulation collected from pathway and interaction resources:
- Foxp3 (Forkhead box protein P3) regulates transcription of [this gene product] [HTRIdb; PMID 20554955]

Target: Ly6g5c
Identifier: Q8K1T5
Protein name: Lymphocyte antigen 6 complex locus protein G5c